# Selenocompound metabolism - Methanomicrobium antiquum
KEGG pathway manq00450
Organism: Methanomicrobium antiquum (Prokaryotes > Archaea > Methanobacteriota > Methanomicrobium)
Genes are placed on KEGG's reference pathway by orthology. The organism may not use every step.
Class: Metabolism > Metabolism of other amino acids

[Reactions]
* L-Selenocysteine => L-Alanine + Hydrogen selenide. L-Selenocysteine + Reduced acceptor <=> Hydrogen selenide + L-Alanine + Acceptor (R03599, EC 4.4.1.16). Catalysed by cysteine desulfurase / selenocysteine lyase: L1994_02110.
* Selenohomocysteine => L-Selenomethionine. Selenohomocysteine + 5-Methyltetrahydropteroyltri-L-glutamate <=> L-Selenomethionine + Tetrahydropteroyltri-L-glutamate (R09365, EC 2.1.1.14). Catalysed by 5-methyltetrahydropteroyltriglutamate--homocysteine methyltransferase: L1994_06830.
* L-Selenomethionine => Selenomethionyl-tRNA(Met). ATP + L-Selenomethionine + tRNA(Met) <=> AMP + Diphosphate + Selenomethionyl-tRNA(Met) (R04773, EC 6.1.1.10). Catalysed by methionyl-tRNA synthetase: metG (L1994_04795).
